Pathway: Sulfur metabolism - Sphingomonas xanthus
KEGG pathway sxa00920
Organism: Sphingomonas xanthus (Prokaryotes > Bacteria > Alphaproteobacteria > Sphingomonas)
The steps and any description are KEGG's general ones. This genome's genes are matched to them by orthology.
Class: Metabolism > Energy metabolism

Reactions
- Sulfate <=> Adenylyl sulfate. ATP + Sulfate <=> Diphosphate + Adenylyl sulfate (R00529, EC 2.7.7.4). Catalysed by bifunctional enzyme CysN/CysC: cysN (FMM02_05635); sulfate adenylyltransferase subunit 2: cysD (FMM02_05640).
- Adenylyl sulfate => 3'-Phosphoadenylyl sulfate. ATP + Adenylyl sulfate <=> ADP + 3'-Phosphoadenylyl sulfate (R00509, EC 2.7.1.25). Catalysed by bifunctional enzyme CysN/CysC: cysN.
- 3-(Methylthio)propanoyl-CoA => 3-(Methylthio)acryloyl-CoA. 3-(Methylthio)propanoyl-CoA + Acceptor <=> 3-(Methylthio)acryloyl-CoA + Reduced acceptor (R11130, EC 1.3.99.41). Catalysed by 3-(methylsulfanyl)propanoyl-CoA dehydrogenase: FMM02_09195, FMM02_10780.
- L-Serine => O-Acetyl-L-serine. L-Serine + Acetyl-CoA <=> O-Acetyl-L-serine + CoA (R00586, EC 2.3.1.30). Catalysed by serine O-acetyltransferase: FMM02_09150.
- 3'-Phosphoadenylyl sulfate => Adenylyl sulfate. 3'-Phosphoadenylyl sulfate + H2O <=> Adenylyl sulfate + Orthophosphate (R00508, EC 3.1.3.7). Catalysed by 3'(2'), 5'-bisphosphate nucleotidase: cysQ (FMM02_09025).
- Thiosulfate => Sulfite. Thiosulfate + Cyanide ion <=> Sulfite + Thiocyanate (R01931, EC 2.8.1.1). Catalysed by thiosulfate/3-mercaptopyruvate sulfurtransferase: sseA (FMM02_03965).

Other genes on the map
- FMM02_08395: cysteine synthase
- cysK (FMM02_09205): cysteine synthase

Modules complete in this genome
- Cysteine biosynthesis, serine => cysteine (M00021)
